Starch and sucrose metabolism - Microbacterium aurum
KEGG pathway maur00500
Organism: Microbacterium aurum (Prokaryotes > Bacteria > Actinomycetota > Microbacterium)
Genes are placed on KEGG's reference pathway by orthology. The organism may not use every step.
Class: Metabolism > Carbohydrate metabolism

Glycogen biosynthesis, glucose-1P => glycogen/starch (module M00854, complete in this genome)
1. D-Glucose 1-phosphate => UDP-glucose. UTP + D-Glucose 1-phosphate <=> Diphosphate + UDP-glucose (R00289, EC 2.7.7.9). Catalysed by UTP--glucose-1-phosphate uridylyltransferase: BOH66_06070.
2. UDP-glucose => Amylose. UDP-glucose + Amylose <=> UDP + Amylose (R00292, EC 2.4.1.11). Catalysed by glycogen synthase: BOH66_13810.
3. From the substrate of step 1: D-Glucose 1-phosphate => ADP-glucose. ATP + D-Glucose 1-phosphate <=> Diphosphate + ADP-glucose (R00948, EC 2.7.7.27). Catalysed by glucose-1-phosphate adenylyltransferase: BOH66_10555.
4. ADP-glucose => Amylose. Reaction R02421. No gene is listed for this step.
5. Amylose <=> Starch (R02110, EC 2.4.1.18). Catalysed by 1,4-alpha-glucan branching enzyme: BOH66_08945.

Glycogen degradation, glycogen => glucose-6P (module M00855, complete in this genome)
1. Starch => D-Glucose 1-phosphate. Starch + Orthophosphate <=> Amylose + D-Glucose 1-phosphate (R02111, EC 2.4.1.1). Catalysed by glycogen phosphorylase: BOH66_11195; 4-alpha-glucanotransferase: BOH66_00095; glycogen debranching enzyme: BOH66_08955.
2. D-Glucose 1-phosphate <=> D-Glucose 6-phosphate (R08639, EC 5.4.2.2). Catalysed by phosphoglucomutase: BOH66_02370.

Trehalose biosynthesis, D-glucose-1P => trehalose (module M00565, partly present)
1. D-Glucose 1-phosphate => ADP-glucose. Reaction R00948 (BOH66_10555), as in step 3 of module M00854.
2. ADP-glucose => Amylose. Reaction R02421. No gene is listed for this step.
3. Amylose => Starch. Reaction R02110 (BOH66_08945), as in step 5 of module M00854.
4. Starch => Maltodextrin. Starch + n H2O <=> (n+1) Maltodextrin (R11261, EC 3.2.1.68). Catalysed by isoamylase: BOH66_14635.
5. Maltodextrin <=> 1-alpha-D-[(1->4)-alpha-D-Glucosyl](n-1)-alpha-D-glucopyranoside (R01824, EC 5.4.99.15). Catalysed by (1->4)-alpha-D-glucan 1-alpha-D-glucosylmutase: BOH66_14630.
6. 1-alpha-D-[(1->4)-alpha-D-Glucosyl](n-1)-alpha-D-glucopyranoside => alpha,alpha-Trehalose. 1-alpha-D-[(1->4)-alpha-D-Glucosyl](n-1)-alpha-D-glucopyranoside + H2O <=> alpha,alpha-Trehalose + Maltodextrin (R11256, EC 3.2.1.141). Catalysed by maltooligosyltrehalose trehalohydrolase: BOH66_14580.

Further reactions
- D-Glucose => D-Glucose 6-phosphate. ATP + D-Glucose <=> ADP + D-Glucose 6-phosphate (R00299, EC 2.7.1.2). Catalysed by glucokinase: BOH66_11090.
- alpha,alpha-Trehalose => D-Glucose + beta-D-Glucose 1-phosphate. alpha,alpha-Trehalose + Orthophosphate <=> D-Glucose + beta-D-Glucose 1-phosphate (R02727, EC 2.4.1.64). Catalysed by alpha,alpha-trehalose phosphorylase: BOH66_05015.
- D-Glucose 6-phosphate <=> D-Fructose 6-phosphate (R00771, EC 5.3.1.9). Catalysed by glucose-6-phosphate isomerase: BOH66_03825, BOH66_10720; glucose-6-phosphate isomerase, archaeal: BOH66_02965.
- UDP-glucose + D-Glucose 6-phosphate => alpha,alpha'-Trehalose 6-phosphate. UDP-glucose + alpha-D-Glucose 6-phosphate <=> UDP + alpha,alpha'-Trehalose 6-phosphate (R02737, EC 2.4.1.15). Catalysed by trehalose 6-phosphate synthase: BOH66_08130.
- alpha,alpha'-Trehalose 6-phosphate => alpha,alpha-Trehalose. alpha,alpha'-Trehalose 6-phosphate + H2O <=> alpha,alpha-Trehalose + Orthophosphate (R02778, EC 3.1.3.12). Catalysed by trehalose 6-phosphate phosphatase: BOH66_08135.
- D-Glucose 1-phosphate + ADP-glucose => alpha-Maltose 1-phosphate. ADP-glucose + D-Glucose 1-phosphate <=> ADP + alpha-Maltose 1-phosphate (R11530, EC 2.4.1.342). Catalysed by alpha-maltose-1-phosphate synthase: BOH66_10550.
- alpha-Maltose 1-phosphate => Amylose. alpha-Maltose 1-phosphate + Amylose(n) <=> Orthophosphate + Amylose(n+2) (R09994, EC 2.4.99.16). Catalysed by starch synthase (maltosyl-transferring): BOH66_08950.
- Cellobiose => D-Glucose. Cellobiose + H2O <=> 2 D-Glucose (R00306, EC 3.2.1.21). Catalysed by beta-glucosidase: BOH66_14425; beta-glucosidase: BOH66_00755.
- Cellobiose => 6-Phospho-beta-D-glucosyl-(1,4)-D-glucose. Protein N(pi)-phospho-L-histidine + Cellobiose <=> Protein histidine + 6-Phospho-beta-D-glucosyl-(1,4)-D-glucose (R11172, EC 2.7.1.205). Catalysed by cellobiose PTS system EIIB component: BOH66_13055.
- Cellulose => Cellodextrin. Cellulose + H2O <=> Cellulose + Cellodextrin (R11307, EC 3.2.1.4). Catalysed by endoglucanase: BOH66_13980.
- Cellodextrin => Cellobiose + D-Glucose. Cellodextrin + (n-2) H2O <=> (n-2) D-Glucose + Cellobiose (R02887, EC 3.2.1.21). Catalysed by beta-glucosidase: BOH66_14425; beta-glucosidase: BOH66_00755.
- Cellodextrin <=> Cellobiose (R11308, EC 3.2.1.4). Catalysed by endoglucanase: BOH66_13980.
- Starch <=> Dextrin + Maltose (R02112, EC 3.2.1.1). Catalysed by alpha-amylase: BOH66_06670.
- Maltose => D-Glucose. Maltose + H2O <=> 2 D-Glucose (R00028, EC 3.2.1.20). Catalysed by alpha-glucosidase: BOH66_06665, BOH66_00560, BOH66_00615, BOH66_03110, BOH66_03075.
- Maltose => D-Glucose + Amylose. Amylose + n D-Glucose <=> n Maltose (R05196, EC 2.4.1.25). Catalysed by 4-alpha-glucanotransferase: BOH66_00095.
- Maltose => alpha-Maltose 1-phosphate. ATP + Maltose <=> ADP + alpha-Maltose 1-phosphate (R09945, EC 2.7.1.175). Catalysed by maltokinase: BOH66_07645.
- Dextrin => D-Glucose. Dextrin + H2O <=> D-Glucose + Dextrin (R01791, EC 3.2.1.10). Catalysed by oligo-1,6-glucosidase: BOH66_03140.
- Maltodextrin => Maltose. Maltodextrin + H2O <=> Maltose (R11262, EC 3.2.1.1). Catalysed by alpha-amylase: BOH66_06670.
- Sucrose => D-Glucose + D-Fructose. Sucrose + H2O <=> D-Fructose + D-Glucose (R00801, EC 3.2.1.10, 3.2.1.20, 3.2.1.26). Catalysed by oligo-1,6-glucosidase: BOH66_03140; alpha-glucosidase: BOH66_06665, BOH66_00560, BOH66_00615, BOH66_03110, BOH66_03075; beta-fructofuranosidase: BOH66_01895, BOH66_04625.
- D-Fructose => D-Fructose 6-phosphate. ATP + D-Fructose <=> ADP + D-Fructose 6-phosphate (R00760, EC 2.7.1.4). Catalysed by fructokinase: BOH66_14070.
- Sucrose 6-phosphate => D-Fructose + D-Glucose 6-phosphate. Sucrose 6-phosphate + H2O <=> D-Fructose + D-Glucose 6-phosphate (R03921, EC 3.2.1.26). Catalysed by beta-fructofuranosidase: BOH66_01895, BOH66_04625.
- Sucrose => D-Fructose + Amylose. Sucrose + Amylose <=> D-Fructose + Amylose (R01823, EC 2.4.1.4). Catalysed by amylosucrase: BOH66_03665.
- Dextran <=> Isomaltose (R11309, EC 3.2.1.11). Catalysed by dextranase: BOH66_03135.
- Isomaltose => D-Glucose. Isomaltose + H2O <=> alpha-D-Glucose + D-Glucose (R01718, EC 3.2.1.10). Catalysed by oligo-1,6-glucosidase: BOH66_03140.
- beta-D-Glucoside => D-Glucose. beta-D-Glucoside + H2O <=> D-Glucose + ROH (R03527, EC 3.2.1.21). Catalysed by beta-glucosidase: BOH66_14425; beta-glucosidase: BOH66_00755.

Modules complete in this genome
- Glycogen degradation, glycogen => glucose-6P (M00855)
- Glycogen biosynthesis, glucose-1P => glycogen/starch (M00854)
